One subsystem of Gut microbiome atlas model msp_0439, a genome-scale metabolic model of unclassified Alistipes (metagenomic species pangenome msp_0439): 3 reactions.
The model file names no subsystems; reactions are grouped by the subsystem or pathway that their identifiers have in BiGG, VMH, KEGG or MetaCyc, so a group may be only a fragment of its pathway.

1. rxn07679, EC 4.2.1.17, 4.2.1.74
   H2O + trans-2-Enoyl-OPC8-CoA => 3-Hydroxy-OPC8-CoA  (cytosol)

2. rxn07683, EC 4.2.1.17, 4.2.1.74
   H2O + trans-2-Enoyl-OPC6-CoA => 3-Hydroxy-OPC6-CoA  (cytosol)

3. rxn07687, EC 4.2.1.17, 4.2.1.74
   H2O + trans-2-Enoyl-OPC4-CoA => 3-Hydroxy-OPC4-CoA  (cytosol)

Subsystem: alpha-Linolenic acid metabolism